CTP biosynthesis via de novo pathway in Aestuariirhabdus litorea

Class: Pyrimidine metabolism. Proteins placed by automatic annotation (unreviewed entries).

Sub-pathway: UDP from UMP (UMPK route)
Step 1 of 1: UMP kinase (EC 2.7.4.22). Genes: pyrH (D0544_08590, A0A3P3VT00)
  UMP + ATP = UDP + ADP [RHEA:24400]

Sub-pathway: CTP from UDP
Step 2 of 2: CTP synthase (glutamine hydrolyzing) (EC 6.3.4.2). Genes: pyrG (D0544_08505, A0A3P3VQM4)
  UTP + L-glutamine + ATP + H2O = CTP + L-glutamate + ADP + phosphate + 2 H(+) [RHEA:26426]
  L-glutamine + H2O = L-glutamate + NH4(+) [RHEA:15889]
  UTP + NH4(+) + ATP = CTP + ADP + phosphate + 2 H(+) [RHEA:16597]
